Energy Metabolism in Peptoanaerobacter stomatis CM2
Subsystem of EMBL GEMs Peptoanaerobacter stomatis CM2, a genome-scale metabolic model of Peptoanaerobacter stomatis CM2. It holds 4 reactions and 5 genes.
The model file names no subsystems; reactions are grouped by the subsystem or pathway that their identifiers have in BiGG, VMH, KEGG or MetaCyc, so a group may be only a fragment of its pathway.

1. Quinon:iron(III) oxidoreductase
   2 Fe3+ [extracellular space] + Ubiquinol [cytosol] => 2 Fe2+ [extracellular space] + 2 H+ [extracellular space] + Ubiquinone [cytosol]

2. NADH dehydrogenase
   3 H+ [cytosol] + NADH [cytosol] + Ubiquinone [cytosol] => NAD+ [cytosol] + 2 H+ [extracellular space] + Ubiquinol [cytosol]
   Genes: WP_009526668.1

3. Rubredoxin oxidoreductase
   NADH + 2 Rubredoxin oxidized => H+ + NAD+ + 2 Rubredoxin reduced  (cytosol)
   Genes: (WP_009525873.1 and WP_009526986.1) or (WP_009526986.1 and WP_034910871.1)

4. Rubredoxin oxygen reductase
   4 H+ + O2 + 4 Rubredoxin reduced => 2 H2O + 4 Rubredoxin oxidized  (cytosol)
   Genes: (WP_009525873.1 and WP_009527847.1) or (WP_009527847.1 and WP_034910871.1)

Genes: WP_009526668.1, WP_009525873.1, WP_009526986.1, WP_034910871.1, WP_009527847.1